MapMan bin: Cell cycle organisation > mitosis and meiosis > sister chromatid separation > spindle assembly checkpoint machinery > checkpoint protein (RAD17)
Species: Oryza sativa Kitaake
Database: MapMan bin assignment (PLAZA 5.0)
Identifier: 13.3.4.5.8
Parent bin: Cell cycle organisation > mitosis and meiosis > sister chromatid separation > spindle assembly checkpoint machinery

Genes assigned to this bin (1):
- OsKitaake03g119200
